Pathway: Glutathione metabolism - Dickeya solani IPO 2222
KEGG pathway dso00480
Organism: Dickeya solani IPO 2222 (Prokaryotes > Bacteria > Enterobacteria > Dickeya)
Derived from the reference map by orthology, which does not show that the pathway is active here.
Class: Metabolism > Metabolism of other amino acids

Glutathione biosynthesis, glutamate => glutathione (module M00118, complete in this genome)
1. L-Glutamate => gamma-L-Glutamyl-L-cysteine. ATP + L-Glutamate + L-Cysteine <=> ADP + Orthophosphate + gamma-L-Glutamyl-L-cysteine (R00894, EC 6.3.2.2). Catalysed by glutamate---cysteine ligase: A4U42_03825.
2. gamma-L-Glutamyl-L-cysteine => Glutathione. ATP + gamma-L-Glutamyl-L-cysteine + Glycine <=> ADP + Orthophosphate + Glutathione (R00497, EC 6.3.2.3). Catalysed by glutathione synthase: A4U42_06020.

Further reactions
  5-Oxoproline => L-Glutamate. ATP + 5-Oxoproline + 2 H2O <=> ADP + Orthophosphate + L-Glutamate (R00251, EC 3.5.2.9). Catalysed by 5-oxoprolinase (ATP-hydrolysing) subunit A: A4U42_15315, A4U42_17210, A4U42_17905; 5-oxoprolinase (ATP-hydrolysing) subunit B: A4U42_15305; 5-oxoprolinase (ATP-hydrolysing) subunit C: A4U42_15310, A4U42_17205.
  NADPH + Glutathione disulfide => NADP+ + Glutathione. 2 Glutathione + NADP+ <=> Glutathione disulfide + NADPH + H+ (R00115, EC 1.8.1.7). Catalysed by glutathione reductase (NADPH): A4U42_09165.
  Glutathione => Glutathione disulfide. Hydrogen peroxide + 2 Glutathione <=> Glutathione disulfide + 2 H2O (R00274, EC 1.11.1.9). Catalysed by glutathione peroxidase: btuE (A4U42_00825).
  Glutathione => Cys-Gly + L-Glutamate. Glutathione + H2O <=> Cys-Gly + L-Glutamate (R00494, EC 3.4.19.13). Catalysed by gamma-glutamyltranspeptidase / glutathione hydrolase: A4U42_01630.
  Cys-Gly => Glycine + L-Cysteine. Cys-Gly + H2O <=> L-Cysteine + Glycine (R00899, EC 3.4.11.1, 3.4.11.2, 3.4.11.23, 3.4.13.-). Catalysed by leucyl aminopeptidase: A4U42_11125; aminopeptidase N: pepN (A4U42_00750); dipeptidase D: A4U42_04140; PepB aminopeptidase: A4U42_03145.
  Glutathione + L-Amino acid => (5-L-Glutamyl)-L-amino acid + Cys-Gly. Glutathione + L-Amino acid <=> Cys-Gly + (5-L-Glutamyl)-L-amino acid (R01262, EC 2.3.2.2). Catalysed by gamma-glutamyltranspeptidase / glutathione hydrolase: A4U42_01630.
  RX + Glutathione => R-S-Glutathione. RX + Glutathione <=> Halide + R-S-Glutathione (R03522, EC 2.5.1.18). Catalysed by glutathione S-transferase: A4U42_00475, A4U42_02080, A4U42_16380, A4U42_17290, A4U42_17805, A4U42_18330, A4U42_18560, A4U42_20850.
  R-S-Glutathione => R-S-Cysteinylglycine + L-Glutamate. R-S-Glutathione + H2O <=> R-S-Cysteinylglycine + L-Glutamate (R03916, EC 2.3.2.2). Catalysed by gamma-glutamyltranspeptidase / glutathione hydrolase: A4U42_01630.
  R-S-Cysteinylglycine => S-Substituted L-cysteine + Glycine. R-S-Cysteinylglycine + H2O <=> S-Substituted L-cysteine + Glycine (R04951, EC 3.4.11.1, 3.4.11.2, 3.4.11.23, 3.4.13.-). Catalysed by leucyl aminopeptidase: A4U42_11125; aminopeptidase N: pepN; dipeptidase D: A4U42_04140; PepB aminopeptidase: A4U42_03145.
  Glutathione <=> Cys-Gly + 5-Oxoproline (R11861, EC 4.3.2.7). Catalysed by glutathione-specific gamma-glutamylcyclotransferase: A4U42_00135.
  Glutathione => Glutathione disulfide. 2 Glutathione + ROOH <=> Glutathione disulfide + H2O + ROH (R12578, EC 1.11.1.27). Catalysed by glutathione-dependent peroxiredoxin: A4U42_07840.
  NADP+ => NADPH. Isocitrate + NADP+ <=> 2-Oxoglutarate + CO2 + NADPH + H+ (R00267, EC 1.1.1.42). Catalysed by isocitrate dehydrogenase: A4U42_20445.
  NADP+ => NADPH. 6-Phospho-D-gluconate + NADP+ <=> D-Ribulose 5-phosphate + CO2 + NADPH + H+ (R01528, EC 1.1.1.44). Catalysed by 6-phosphogluconate dehydrogenase: A4U42_15715.
  NADP+ => NADPH. beta-D-Glucose 6-phosphate + NADP+ <=> D-Glucono-1,5-lactone 6-phosphate + NADPH + H+ (R02736, EC 1.1.1.363, 1.1.1.49). Catalysed by glucose-6-phosphate 1-dehydrogenase: A4U42_19075.
  L-Ornithine => Putrescine. L-Ornithine <=> Putrescine + CO2 (R00670, EC 4.1.1.17). Catalysed by ornithine decarboxylase: A4U42_13730.
  Putrescine => Spermidine. S-Adenosylmethioninamine + Putrescine <=> 5'-Methylthioadenosine + Spermidine (R01920, EC 2.5.1.16). Catalysed by spermidine synthase: A4U42_03650.
  Cadaverine => Aminopropylcadaverine. S-Adenosylmethioninamine + Cadaverine <=> 5'-Methylthioadenosine + Aminopropylcadaverine (R08359, EC 2.5.1.16). Catalysed by spermidine synthase: A4U42_03650.

Modules complete in this genome
  Glutathione biosynthesis, glutamate => glutathione (M00118)
